Organism: Mucilaginibacter pineti. Proteins placed by automatic annotation (unreviewed entries).

Member: tRNA (guanine(46)-N(7))-methyltransferase (EC 2.1.1.33). Genes: trmB (SAMN05216464_104189, A0A1G7ANF6)
  guanosine(46) in tRNA + S-adenosyl-L-methionine = N(7)-methylguanosine(46) in tRNA + S-adenosyl-L-homocysteine [RHEA:42708]

Pathway: N(7)-methylguanine-tRNA biosynthesis (trna modification) in Mucilaginibacter pineti.
